Organism: Gossypium aridum. Proteins placed by automatic annotation (unreviewed entries).

Member: peptidylprolyl isomerase (EC 5.2.1.8). Genes: Goari_006246 (A0A7J8XNZ6)
  [protein]-peptidylproline (omega=180) = [protein]-peptidylproline (omega=0) [RHEA:16237]
Other members. Genes: Goari_015464 (A0A7J8WFM8), Goari_015618 (A0A7J8WGJ7), Goari_015705 (A0A7J8WGL9), Goari_015726 (A0A7J8WHH7), Goari_016106 (A0A7J8WHT5), Goari_016188 (A0A7J8WHT7), Goari_016240 (A0A7J8WHX2), Goari_016094 (A0A7J8WI05), Goari_016266 (A0A7J8WIA2), Goari_016762 (A0A7J8WJI4), Goari_016488 (A0A7J8WJZ1), Goari_016886 (A0A7J8WK32), Goari_016547 (A0A7J8WK50), Goari_016865 (A0A7J8WK87), Goari_017016 (A0A7J8WKP5), Goari_017172 (A0A7J8WKR5), Goari_017050 (A0A7J8WKW4), Goari_017171 (A0A7J8WKY3), Goari_017308 (A0A7J8WLF8), Goari_017561 (A0A7J8WLX8), Goari_017309 (A0A7J8WM93), Goari_017264 (A0A7J8WMC1), Goari_017791 (A0A7J8WMQ1), Goari_017856 (A0A7J8WMX1), Goari_017970 (A0A7J8WN68), Goari_017952 (A0A7J8WN90), Goari_018171 (A0A7J8WNT3), Goari_017818 (A0A7J8WP23), Goari_017828 (A0A7J8WP30), Goari_017867 (A0A7J8WP70), Goari_018168 (A0A7J8WP73), Goari_018249 (A0A7J8WPF7), Goari_018371 (A0A7J8WPG5), Goari_018339 (A0A7J8WPM9), Goari_018470 (A0A7J8WQ53), Goari_018512 (A0A7J8WQD9), Goari_018703 (A0A7J8WQF9), Goari_018628 (A0A7J8WQP6), Goari_018877 (A0A7J8WQX1), Goari_018935 (A0A7J8WR66), Goari_019000 (A0A7J8WRA0), Goari_018858 (A0A7J8WRC3), Goari_018878 (A0A7J8WRE4), Goari_019052 (A0A7J8WRJ1), Goari_019082 (A0A7J8WRM2), Goari_019073 (A0A7J8WRN2), Goari_019117 (A0A7J8WRT1), Goari_019146 (A0A7J8WRT7), Goari_019216 (A0A7J8WS10), Goari_019200 (A0A7J8WSE2), Goari_019477 (A0A7J8WST5), Goari_019076 (A0A7J8WSY2), Goari_019984 (A0A7J8WUC8), Goari_020030 (A0A7J8WUI8), Goari_020097 (A0A7J8WUQ6), Goari_020159 (A0A7J8WVE0), Goari_020096 (A0A7J8WVU1), Goari_020154 (A0A7J8WVZ5), Goari_011073 (A0A7J8WW70), Goari_011366 (A0A7J8WX44), Goari_011048 (A0A7J8WXJ0), Goari_011419 (A0A7J8WXJ7), Goari_011282 (A0A7J8WY87), Goari_011673 (A0A7J8WYA4), Goari_011779 (A0A7J8WYK3), Goari_011988 (A0A7J8WZK0), Goari_012338 (A0A7J8X045), Goari_012464 (A0A7J8X0I1), Goari_012332 (A0A7J8X123), Goari_012718 (A0A7J8X1A5), Goari_012828 (A0A7J8X1T3), Goari_012536 (A0A7J8X236), Goari_023245 (A0A7J8X2I8), Goari_023342 (A0A7J8X2P6), Goari_023341 (A0A7J8X2P7), Goari_023057 (A0A7J8X362), Goari_023507 (A0A7J8X381), Goari_023547 (A0A7J8X3C2), Goari_023563 (A0A7J8X3D2), Goari_023624 (A0A7J8X3L8), Goari_024289 (A0A7J8X5U0), Goari_024495 (A0A7J8X6G5), Goari_024575 (A0A7J8X6K7), Goari_024434 (A0A7J8X6M2), Goari_024625 (A0A7J8X6P2), Goari_024661 (A0A7J8X7B2), Goari_024404 (A0A7J8X7E1), Goari_024956 (A0A7J8X7N2), Goari_024795 (A0A7J8X7Q6), Goari_025493 (A0A7J8X994), Goari_025531 (A0A7J8X9D7), Goari_025596 (A0A7J8X9N7), Goari_025666 (A0A7J8X9V6), Goari_025737 (A0A7J8XA36), Goari_025699 (A0A7J8XAA2), Goari_025868 (A0A7J8XAI4), Goari_025665 (A0A7J8XAU3), Goari_026056 (A0A7J8XB25), Goari_026184 (A0A7J8XBC9), Goari_026244 (A0A7J8XC58), Goari_026252 (A0A7J8XC69), Goari_026064 (A0A7J8XCF1), Goari_026546 (A0A7J8XCK6), Goari_012908 (A0A7J8XD71), Goari_013271 (A0A7J8XE69), Goari_012985 (A0A7J8XEW0), Goari_013099 (A0A7J8XF73), Goari_013545 (A0A7J8XF82), Goari_013582 (A0A7J8XF96), Goari_013608 (A0A7J8XFE2), Goari_013547 (A0A7J8XFL9), Goari_013770 (A0A7J8XFT9), Goari_013749 (A0A7J8XFU1), Goari_013796 (A0A7J8XFW0), Goari_013830 (A0A7J8XFZ2), Goari_013459 (A0A7J8XFZ4), Goari_013880 (A0A7J8XG48), Goari_013934 (A0A7J8XGA1), Goari_013795 (A0A7J8XGD6), Goari_013961 (A0A7J8XGG1), Goari_014102 (A0A7J8XGW3), Goari_014161 (A0A7J8XH19), Goari_014265 (A0A7J8XHC7), Goari_013962 (A0A7J8XHH9), Goari_014395 (A0A7J8XHP9), Goari_014412 (A0A7J8XHS3), Goari_014423 (A0A7J8XHV4), Goari_014419 (A0A7J8XHV7), Goari_014580 (A0A7J8XIA2), Goari_014639 (A0A7J8XID8), Goari_015197 (A0A7J8XKA5), Goari_015266 (A0A7J8XKE7), Goari_015261 (A0A7J8XKP3), Goari_005716 (A0A7J8XKS0), Goari_005749 (A0A7J8XKU4), Goari_005792 (A0A7J8XKZ0), Goari_005920 (A0A7J8XLH9), Goari_005919 (A0A7J8XLP4), Goari_006226 (A0A7J8XM89), Goari_006240 (A0A7J8XMG2), Goari_006300 (A0A7J8XMH2), Goari_006222 (A0A7J8XMJ9), Goari_006148 (A0A7J8XMN7), Goari_005868 (A0A7J8XMW7), Goari_006704 (A0A7J8XPE8), Goari_007175 (A0A7J8XQ50), Goari_007260 (A0A7J8XQJ5), Goari_007440 (A0A7J8XR32), Goari_007652 (A0A7J8XRJ3), Goari_007503 (A0A7J8XRW0), Goari_007783 (A0A7J8XRY5), Goari_007740 (A0A7J8XS12), Goari_007760 (A0A7J8XS31), Goari_007264 (A0A7J8XS37), Goari_007393 (A0A7J8XS50), Goari_007441 (A0A7J8XS95), Goari_008249 (A0A7J8XTI3), Goari_008337 (A0A7J8XTT6), Goari_008451 (A0A7J8XU34), Goari_008507 (A0A7J8XUA0), Goari_008400 (A0A7J8XUK4), Goari_008201 (A0A7J8XUL6), Goari_008861 (A0A7J8XVH6), Goari_009025 (A0A7J8XVN8), Goari_008992 (A0A7J8XVR5), Goari_009024 (A0A7J8XVR9), Goari_009243 (A0A7J8XWD7), Goari_008855 (A0A7J8XWL5), Goari_009748 (A0A7J8XY80), Goari_009799 (A0A7J8XYE6), Goari_009428 (A0A7J8XYK4), Goari_010167 (A0A7J8XZ83), Goari_010438 (A0A7J8Y030), Goari_010481 (A0A7J8Y060), Goari_010482 (A0A7J8Y0I3), Goari_010480 (A0A7J8Y0Z3), Goari_003710 (A0A7J8Y1B5), Goari_010802 (A0A7J8Y1G8), Goari_003861 (A0A7J8Y2G0), Goari_003778 (A0A7J8Y2Y8), Goari_004332 (A0A7J8Y349), Goari_004235 (A0A7J8Y3A1), Goari_004500 (A0A7J8Y4H1), Goari_004870 (A0A7J8Y4U2), Goari_004439 (A0A7J8Y4X8), Goari_005078 (A0A7J8Y5F2), Goari_005173 (A0A7J8Y5P7), Goari_004822 (A0A7J8Y6C7), Goari_005377 (A0A7J8Y6D9), Goari_001967 (A0A7J8Y715), Goari_002025 (A0A7J8Y765), Goari_002083 (A0A7J8Y7D3), Goari_002205 (A0A7J8Y7M2), Goari_002363 (A0A7J8Y876), Goari_002204 (A0A7J8Y8H5), Goari_002599 (A0A7J8Y8T8), Goari_002604 (A0A7J8Y8T9), Goari_002704 (A0A7J8Y948), Goari_002501 (A0A7J8YA43), Goari_003313 (A0A7J8YB62), Goari_003433 (A0A7J8YBF8), Goari_003439 (A0A7J8YBG2), Goari_003306 (A0A7J8YBW2), Goari_003521 (A0A7J8YC73), Goari_003676 (A0A7J8YC79), Goari_003671 (A0A7J8YCC3), Goari_020841 (A0A7J8YCI0), Goari_003549 (A0A7J8YCP0), Goari_020926 (A0A7J8YCS2), Goari_003432 (A0A7J8YD02), Goari_020840 (A0A7J8YE17), Goari_021580 (A0A7J8YEQ6), Goari_021646 (A0A7J8YEX9), Goari_021648 (A0A7J8YF02), Goari_021647 (A0A7J8YFK0), Goari_021645 (A0A7J8YFR8), Goari_000149 (A0A7J8YFS6), Goari_000179 (A0A7J8YFU2), Goari_000260 (A0A7J8YG52), Goari_000321 (A0A7J8YG98), Goari_000279 (A0A7J8YGU0), Goari_000389 (A0A7J8YHB1), Goari_000708 (A0A7J8YHI3), Goari_000440 (A0A7J8YIA6), Goari_000799 (A0A7J8YIM6), Goari_001245 (A0A7J8YJS9), Goari_001735 (A0A7J8YKN1), Goari_001764 (A0A7J8YKR3), Goari_001821 (A0A7J8YKX5), Goari_001818 (A0A7J8YKZ0), Goari_001820 (A0A7J8YKZ5), Goari_001779 (A0A7J8YLI2), Goari_005626 (A0A7J8YLS9), Goari_005628 (A0A7J8YMT4), Goari_022342 (A0A7J8YMV8), Goari_022628 (A0A7J8YNR7), Goari_022030 (A0A7J8YNX3), Goari_022264 (A0A7J8YP50), Goari_020546 (A0A7J8YQ03), Goari_005481 (A0A7J8YQ69), Goari_027532 (A0A7J8YQI1), Goari_026973 (A0A7J8YRU9), Goari_027149 (A0A7J8YS51), Goari_022849 (A0A7J8YSB8), Goari_005493 (A0A7J8YSE1), Goari_020392 (A0A7J8YT06), Goari_020623 (A0A7J8YU71), Goari_020671 (A0A7J8YUA8), Goari_027125 (A0A7J8YUZ8), Goari_020687 (A0A7J8YVA8)

Pathway: protein ubiquitination (protein modification) in Gossypium aridum.
